Organism: Sulfurospirillum barnesii SES-3. Proteins placed by automatic annotation (unreviewed entries).

Sub-pathway: GMP from XMP (L-Gln route)
Step 1 of 1: GMP synthase (glutamine-hydrolyzing) (EC 6.3.5.2). Genes: guaA (Sulba_0649, I3XVI3)
  XMP + L-glutamine + ATP + H2O = GMP + L-glutamate + AMP + diphosphate + 2 H(+) [RHEA:11680]

Pathway: GMP biosynthesis (purine metabolism) in Sulfurospirillum barnesii SES-3.
